Organism: Eragrostis curvula
Source: MapMan bin assignment (PLAZA 5.0)

Genes assigned to this bin (1):
- EJB05_37606

MapMan bin: Protein homeostasis > proteolysis > metallopeptidase activities > FtsH endopeptidase activities > FtsH mitochondrial protease complexes > FtsH3/10 matrix-AAA protease heterodimers > component prohibitin
Identifier: 19.4.5.8.1.2.2
Parent bin: Protein homeostasis > proteolysis > metallopeptidase activities > FtsH endopeptidase activities > FtsH mitochondrial protease complexes > FtsH3/10 matrix-AAA protease heterodimers
